A KEGG organism pathway
Organism: Polynucleobacter arcticus (Prokaryotes > Bacteria > Betaproteobacteria > Polynucleobacter)
Genes are placed on KEGG's reference pathway by orthology. The organism may not use every step.

[Reaction sequence 1]
1) Sedoheptulose 7-phosphate <=> D-glycero-beta-D-manno-Heptose 7-phosphate (R05645, EC 5.3.1.28). Catalysed by D-sedoheptulose 7-phosphate isomerase: DN92_00135.
2) D-glycero-beta-D-manno-Heptose 7-phosphate => D-glycero-beta-D-manno-Heptose 1,7-bisphosphate. ATP + D-glycero-beta-D-manno-Heptose 7-phosphate <=> ADP + D-glycero-beta-D-manno-Heptose 1,7-bisphosphate (R05646, EC 2.7.1.167). Catalysed by D-glycero-beta-D-manno-heptose-7-phosphate kinase: rfaE1 (DN92_08220).
3) D-glycero-beta-D-manno-Heptose 1,7-bisphosphate => D-glycero-beta-D-manno-Heptose 1-phosphate. D-glycero-beta-D-manno-Heptose 1,7-bisphosphate + H2O <=> D-glycero-beta-D-manno-Heptose 1-phosphate + Orthophosphate (R05647, EC 3.1.3.82). Catalysed by D-glycero-D-manno-heptose 1,7-bisphosphate phosphatase: DN92_09505.
4) D-glycero-beta-D-manno-Heptose 1-phosphate => ADP-D-glycero-beta-D-manno-heptose. ATP + D-glycero-beta-D-manno-Heptose 1-phosphate <=> Diphosphate + ADP-D-glycero-beta-D-manno-heptose (R05644, EC 2.7.7.70). Catalysed by D-glycero-beta-D-manno-heptose 1-phosphate adenylyltransferase: rfaE2 (DN92_10035).
5) ADP-D-glycero-beta-D-manno-heptose <=> ADP-L-glycero-beta-D-manno-heptose (R05176, EC 5.1.3.20). Catalysed by ADP-L-glycero-D-manno-heptose 6-epimerase: rfaD (DN92_08215).

[Reaction sequence 2]
1) D-Ribulose 5-phosphate <=> D-Arabinose 5-phosphate. D-Arabinose 5-phosphate <=> D-Ribulose 5-phosphate (R01530, EC 5.3.1.13). Catalysed by arabinose-5-phosphate isomerase: DN92_09720.
2) D-Arabinose 5-phosphate => 3-Deoxy-D-manno-octulosonate 8-phosphate. 3-Deoxy-D-manno-octulosonate 8-phosphate + Orthophosphate <=> Phosphoenolpyruvate + D-Arabinose 5-phosphate + H2O (R03254, EC 2.5.1.55). Catalysed by 2-dehydro-3-deoxyphosphooctonate aldolase (KDO 8-P synthase): DN92_05575.
3) 3-Deoxy-D-manno-octulosonate 8-phosphate => 3-Deoxy-D-manno-octulosonate. 3-Deoxy-D-manno-octulosonate 8-phosphate + H2O <=> 3-Deoxy-D-manno-octulosonate + Orthophosphate (R03350, EC 3.1.3.45). Catalysed by 3-deoxy-D-manno-octulosonate 8-phosphate phosphatase (KDO 8-P phosphatase): DN92_09725.
4) 3-Deoxy-D-manno-octulosonate => CMP-3-deoxy-D-manno-octulosonate. CTP + 3-Deoxy-D-manno-octulosonate <=> Diphosphate + CMP-3-deoxy-D-manno-octulosonate (R03351, EC 2.7.7.38). Catalysed by 3-deoxy-manno-octulosonate cytidylyltransferase (CMP-KDO synthetase): DN92_01450.

[Reaction sequence 3]
1) D-Glucose 1-phosphate => dTDP-glucose. dTTP + D-Glucose 1-phosphate <=> Diphosphate + dTDP-glucose (R02328, EC 2.7.7.24). Catalysed by glucose-1-phosphate thymidylyltransferase: rfbA (DN92_01295).
2) dTDP-glucose => dTDP-4-oxo-6-deoxy-D-glucose. dTDP-glucose <=> dTDP-4-oxo-6-deoxy-D-glucose + H2O (R06513, EC 4.2.1.46). Catalysed by dTDP-glucose 4,6-dehydratase: rfbB (DN92_01285).
3) dTDP-4-oxo-6-deoxy-D-glucose <=> dTDP-4-dehydro-beta-L-rhamnose (R06514, EC 5.1.3.13). Catalysed by dTDP-4-dehydrorhamnose 3,5-epimerase: rfbC (DN92_01300), rfbC (DN92_01640).
4) dTDP-4-dehydro-beta-L-rhamnose => dTDP-L-rhamnose. dTDP-L-rhamnose + NADP+ <=> dTDP-4-dehydro-beta-L-rhamnose + NADPH + H+ (R02777, EC 1.1.1.133). Catalysed by dTDP-4-dehydrorhamnose reductase: rfbD (DN92_01290).

[Reaction sequence 4]
1) GDP-mannose => GDP-4-dehydro-6-deoxy-D-mannose. GDP-mannose <=> GDP-4-dehydro-6-deoxy-D-mannose + H2O (R00888, EC 4.2.1.47). Catalysed by GDPmannose 4,6-dehydratase: gmd (DN92_01565), DN92_01625.
2) GDP-4-dehydro-6-deoxy-D-mannose => GDP-L-fucose. GDP-L-fucose + NADP+ <=> GDP-4-dehydro-6-deoxy-D-mannose + NADPH + H+ (R05692, EC 1.1.1.271). Catalysed by GDP-L-fucose synthase: DN92_01570.

[Reaction sequence 5 (genes listed for only part of it)]
1) D-Glucose 1-phosphate <=> CDP-glucose. CTP + D-Glucose 1-phosphate <=> Diphosphate + CDP-glucose (R00956, EC 2.7.7.33). Catalysed by glucose-1-phosphate cytidylyltransferase: rfbF (DN92_01630).
2) CDP-glucose => CDP-4-dehydro-6-deoxy-D-glucose. CDP-glucose <=> CDP-4-dehydro-6-deoxy-D-glucose + H2O (R02426, EC 4.2.1.45). Catalysed by CDP-glucose 4,6-dehydratase: rfbG (DN92_01635).
3) CDP-4-dehydro-6-deoxy-D-glucose => CDP-4-dehydro-3,6-dideoxy-D-glucose. CDP-4-dehydro-3,6-dideoxy-D-glucose + NAD+ + H2O <=> CDP-4-dehydro-6-deoxy-D-glucose + NADH + H+ (R03391, EC 1.17.1.1). Catalysed by CDP-4-dehydro-6-deoxyglucose reductase, E3: DN92_08935. Alternatively: CDP-4-dehydro-3,6-dideoxy-D-glucose + NADP+ + H2O <=> CDP-4-dehydro-6-deoxy-D-glucose + NADPH + H+ (R03392, EC 1.17.1.1). Catalysed by CDP-4-dehydro-6-deoxyglucose reductase, E3: DN92_08935.
4) CDP-4-dehydro-3,6-dideoxy-D-glucose => CDP-abequose. Reaction R08711. No gene is listed for this step.

[Reaction sequence 6 (genes listed for only part of it)]
1) UDP-glucose => UDP-glucuronate. UDP-glucose + H2O + 2 NAD+ <=> UDP-glucuronate + 2 NADH + 2 H+ (R00286, EC 1.1.1.22). Catalysed by UDPglucose 6-dehydrogenase: DN92_08225.
2) UDP-glucuronate => UDP-L-Ara4O. Reaction R07658. No gene is listed for this step.
3) UDP-L-Ara4O => UDP-L-Ara4N. Reaction R07659. No gene is listed for this step.
4) UDP-L-Ara4N => UDP-L-Ara4FN. Reaction R07660. No gene is listed for this step.
5) UDP-L-Ara4FN => Undecaprenyl phosphate alpha-L-Ara4FN. UDP-L-Ara4FN + di-trans,poly-cis-Undecaprenyl phosphate <=> Undecaprenyl phosphate alpha-L-Ara4FN + UDP (R07661, EC 2.4.2.53). Catalysed by undecaprenyl-phosphate 4-deoxy-4-formamido-L-arabinose transferase: DN92_07840.
6) Undecaprenyl phosphate alpha-L-Ara4FN => Undecaprenyl phosphate alpha-L-Ara4N. Undecaprenyl phosphate alpha-L-Ara4FN + H2O <=> Undecaprenyl phosphate alpha-L-Ara4N + Formate (R07662, EC 3.5.1.-). Catalysed by undecaprenyl phosphate-alpha-L-ara4FN deformylase: DN92_07855.

[Reaction sequence 7 (genes listed for only part of it)]
1) Sedoheptulose 7-phosphate <=> D-glycero-alpha-D-manno-Heptose 7-phosphate (R09769, EC 5.3.1.28). Catalysed by D-sedoheptulose 7-phosphate isomerase: DN92_00135.
2) D-glycero-alpha-D-manno-Heptose 7-phosphate => D-glycero-alpha-D-manno-Heptose 1,7-bisphosphate. Reaction R09770. No gene is listed for this step.
3) D-glycero-alpha-D-manno-Heptose 1,7-bisphosphate => D-glycero-alpha-D-manno-Heptose 1-phosphate. D-glycero-alpha-D-manno-Heptose 1,7-bisphosphate + H2O <=> D-glycero-alpha-D-manno-Heptose 1-phosphate + Orthophosphate (R09771, EC 3.1.3.83). Catalysed by D-glycero-D-manno-heptose 1,7-bisphosphate phosphatase: DN92_09505.
4) D-glycero-alpha-D-manno-Heptose 1-phosphate => GDP-D-glycero-alpha-D-manno-heptose. Reaction R09772. No gene is listed for this step.

[Further reactions]
* D-Mannose 1-phosphate <=> GDP-mannose. GTP + D-Mannose 1-phosphate <=> Diphosphate + GDP-mannose (R00885, EC 2.7.7.13). Catalysed by mannose-1-phosphate guanylyltransferase / mannose-6-phosphate isomerase: DN92_01560.
* D-Glucose 1-phosphate <=> UDP-glucose. UTP + D-Glucose 1-phosphate <=> Diphosphate + UDP-glucose (R00289, EC 2.7.7.9). Catalysed by UTP--glucose-1-phosphate uridylyltransferase: galU (DN92_08900).
* N-Acetyl-alpha-D-glucosamine 1-phosphate => UDP-N-acetyl-alpha-D-glucosamine. UTP + N-Acetyl-alpha-D-glucosamine 1-phosphate <=> Diphosphate + UDP-N-acetyl-alpha-D-glucosamine (R00416, EC 2.7.7.23). Catalysed by bifunctional UDP-N-acetylglucosamine pyrophosphorylase / glucosamine-1-phosphate N-acetyltransferase: glmU (DN92_10165).

Name of this pathway: O-Antigen nucleotide sugar biosynthesis - Polynucleobacter arcticus
KEGG pathway pard00541
Class: Metabolism > Glycan biosynthesis and metabolism

[Modules complete in this genome]
* CMP-KDO biosynthesis, ribulose-5P => CMP-KDO (M00063)
* ADP-LDmanHep biosynthesis, sedoheptulose-7P => ADP-LDmanHep (M00064)
* dTDP-L-Rha biosynthesis, Glc-1P => dTDP-L-Rha (M00793)
* GDP-L-Fuc biosynthesis, GDP-Man => GDP-L-Fuc (M01016)
